Pathway: Fluorobenzoate degradation - Trichodesmium erythraeum
KEGG pathway ter00364
Organism: Trichodesmium erythraeum (Prokaryotes > Bacteria > Cyanobacteriota > Trichodesmium)
Derived from the reference map by orthology, which does not show that the pathway is active here.
Class: Metabolism > Xenobiotics biodegradation and metabolism

Reactions:
- 5-Fluoromuconolactone => 2-Maleylacetate. 5-Fluoromuconolactone + H2O <=> 2-Maleylacetate + Hydrofluoric acid (R08120, EC 3.1.1.45). Catalysed by carboxymethylenebutenolidase: Tery_2503, Tery_0392.
- 4-Fluoromuconolactone => 2-Maleylacetate. 4-Fluoromuconolactone + H2O <=> 2-Maleylacetate + Hydrofluoric acid (R08121, EC 3.1.1.45). Catalysed by carboxymethylenebutenolidase: Tery_2503, Tery_0392.
